# Galactose metabolism - Peribacillus sedimenti
KEGG pathway pesi00052
Organism: Peribacillus sedimenti (Prokaryotes > Bacteria > Bacilli > Peribacillus)
Genes are placed on KEGG's reference pathway by orthology. The organism may not use every step.
Only part of this genome's gene assignments is listed here.
Class: Metabolism > Carbohydrate metabolism

[Galactose degradation, Leloir pathway, galactose => alpha-D-glucose-1P (module M00632, complete in this genome)]
Step 1: D-Galactose => alpha-D-Galactose. Reaction R10619.
Step 2: alpha-D-Galactose => alpha-D-Galactose 1-phosphate. ATP + alpha-D-Galactose <=> ADP + alpha-D-Galactose 1-phosphate (R01092, EC 2.7.1.6). Catalysed by galactokinase: V1500_03730.
Step 3: alpha-D-Galactose 1-phosphate + UDP-glucose <=> UDP-alpha-D-galactose + D-Glucose 1-phosphate. Reaction R00955.
Step 4: UDP-alpha-D-galactose <=> UDP-glucose. UDP-glucose <=> UDP-alpha-D-galactose (R00291, EC 5.1.3.2). Catalysed by UDP-glucose 4-epimerase: galE (V1500_03735), galE (V1500_22750).

[Further reactions]
  D-Tagatose 6-phosphate <=> D-Tagatose 1,6-bisphosphate. D-Tagatose 6-phosphate + ATP <=> D-Tagatose 1,6-bisphosphate + ADP (R03236, EC 2.7.1.11). Catalysed by 6-phosphofructokinase 1: pfkA (V1500_15555), pfkA (V1500_20365).
  D-Tagatose 6-phosphate <=> D-Tagatose 1,6-bisphosphate. CTP + D-Tagatose 6-phosphate <=> CDP + D-Tagatose 1,6-bisphosphate (R03237, EC 2.7.1.11). Catalysed by 6-phosphofructokinase 1: pfkA.
  D-Tagatose 6-phosphate <=> D-Tagatose 1,6-bisphosphate. UTP + D-Tagatose 6-phosphate <=> UDP + D-Tagatose 1,6-bisphosphate (R03238, EC 2.7.1.11). Catalysed by 6-phosphofructokinase 1: pfkA.
  D-Tagatose 6-phosphate <=> D-Tagatose 1,6-bisphosphate. ITP + D-Tagatose 6-phosphate <=> IDP + D-Tagatose 1,6-bisphosphate (R03239, EC 2.7.1.11). Catalysed by 6-phosphofructokinase 1: pfkA.
  Lactose => alpha-D-Glucose + D-Galactose. Lactose + H2O <=> alpha-D-Glucose + D-Galactose (R01678, EC 3.2.1.23). Catalysed by beta-galactosidase: V1500_16580.
  alpha-D-Glucose <=> alpha-D-Glucose 6-phosphate. ATP + alpha-D-Glucose <=> ADP + alpha-D-Glucose 6-phosphate (R01786, EC 2.7.1.2). Catalysed by glucokinase: V1500_18970.
  Galactan => D-Galactose. Galactan + H2O <=> D-Galactose + Galactan (R01105, EC 3.2.1.23). Catalysed by beta-galactosidase: V1500_16580.
  Sucrose => D-Glucose + D-Fructose. Sucrose + H2O <=> D-Fructose + D-Glucose (R00801, EC 3.2.1.20). Catalysed by alpha-glucosidase: V1500_05725.
  D-Glucose 1-phosphate <=> UDP-glucose. UTP + D-Glucose 1-phosphate <=> Diphosphate + UDP-glucose (R00289, EC 2.7.7.9). Catalysed by UTP--glucose-1-phosphate uridylyltransferase: galU (V1500_12280), galU (V1500_21385), galU (V1500_22815), galU (V1500_24565).

[Modules complete in this genome]
  Galactose degradation, Leloir pathway, galactose => alpha-D-glucose-1P (M00632)
  UDP-Gal biosynthesis, Gal => UDP-Gal (M00554)
